CMP-3-deoxy-D-manno-octulosonate biosynthesis in Chlorobaculum limnaeum

Class: Nucleotide-sugar biosynthesis. Proteins placed by automatic annotation (unreviewed entries).

Sub-pathway: CMP-3-deoxy-D-manno-octulosonate from 3-deoxy-D-manno-octulosonate and CTP
Step 1 of 1: 3-deoxy-manno-octulosonate cytidylyltransferase (EC 2.7.7.38). Genes: kdsB (BIU88_09900, A0A1D8D6K5)
  3-deoxy-alpha-D-manno-oct-2-ulosonate + CTP = CMP-3-deoxy-beta-D-manno-octulosonate + diphosphate [RHEA:23448]
